# Autophagy (SMP0578913)

Organism: Homo sapiens
Category: Metabolite Pathway / Signaling

## Summary
Autophagy is a highly conserved, multistep lysosomal degradation pathway that plays a central role in cellular homeostasis by sequestering cytoplasmic proteins, damaged organelles, and macromolecules into double‑membrane autophagosomes for delivery to lysosomes where they are hydrolyzed and recycled as metabolic substrates ; under nutrient‑replete (fed) conditions, PI3K–AKT signaling promotes mTORC1 association with and inhibitory phosphorylation of the ULK1–ATG13–FIP200 autophagy‑initiating complex, whereas during energy or calcium stress (e.g., in the fasted state), calcium/calmodulin‑dependent protein kinase kinase 2 (CAMKK2) directly phosphorylates and activates AMPK, which in turn phosphorylates ULK1 to trigger phagophore formation in an mTOR‑independent manner. An increased AMP:ATP ratio activates AMPK and concurrently inhibits mTORC1, resulting in dephosphorylation and activation of ULK1 kinase activity to nucleate the phagophore. Activated ULK1 phosphorylates components of the class III PI3K complex—composed of Beclin‑1, VPS34, VPS15, and ATG14L— which generates localized pools of phosphatidylinositol‑3‑phosphate (PI3P) on ER‑derived omegasomes, recruiting WIPI2 and DFCP1 to scaffold phagophore expansion. Two ubiquitin‑like conjugation systems mediate phagophore membrane elongation: ATG12 is covalently conjugated to ATG5 and associates with ATG16L1 to form a multimeric complex that localizes to expanding membranes, whereas cytosolic LC3 (ATG8) is processed by ATG4, activated by ATG7, and conjugated to phosphatidylethanolamine to generate LC3‑II, which stably decorates both sides of the phagophore and serves as a docking site for autophagy receptors like p62/SQSTM1. Following membranous engulfment and phagophore closure, mature autophagosomes traffic along microtubules and fuse with late endosomes or directly with lysosomes—a process orchestrated by SNARE proteins (STX17, SNAP29, VAMP8), Rab7 GTPase, the HOPS tethering complex, and additional fusion regulators—to form autolysosomes in which sequestered cargo is degraded and recycled. The dynamic regulation of autophagy by nutrients, energy status, and stress signals not only sustains cellular survival during starvation but also contributes to tissue‐specific and endocrine metabolic functions. Dysregulation of autophagy has been implicated in a spectrum of human diseases, including metabolic disorders (insulin resistance, diabetes, obesity), cancer (where it can act as both a tumor suppressor and a survival mechanism), neurodegenerative conditions, and immune dysfunctions. Furthermore, in pathological contexts such as tumor cells exposed to photodynamic therapy, upregulation of cytoprotective autophagy can foster treatment resistance by removing damaged components and mitigating oxidative stress, highlighting autophagy modulation as both a therapeutic opportunity and challenge.

## Proteins
Beclin-1 (BECN1, Q14457); TRAF6; Protein kinase

## Genes in the diagram
ATG16L1, RB1CC1, TFEB, ATG12, ATG5, ATG7, STX17, SNAP29, VAMP8

## Compounds and other labels in the diagram
1-Phosphatidyl-1D-myo-inositol 3-phosphate; 1-Phosphatidyl-D-myo-inositol; Activation; Calcium; Oxygen; phosphatidylethanolamine; Protein; Rapamycin; Superoxide

## Reactions among these elements
1. 1-Phosphatidyl-D-myo-inositol + Adenosine triphosphate => 1-Phosphatidyl-1D-myo-inositol 3-phosphate + Adenosine diphosphate; catalysed by Phosphatidylinositol 3-kinase catalytic subunit type 3 (PIK3C3, PIK3R4, BECN1, AMBRA1)

## References
PMID 37794028, PMID 33552982, PMID 24663220, PMID 36646695, PMID 24679527, PMID 39239068, PMID 12150925, PMID 12150926, PMID 16625196, PMID 8008069, PMID 9653645